A KEGG organism pathway
Organism: Nelumbo nucifera (sacred lotus) (Eukaryotes > Plants > Eudicots > Lotus family)
The steps and any description are KEGG's general ones. This genome's genes are matched to them by orthology.

[Reaction sequence 1 (genes listed for only part of it)]
Step 1: Geranylgeranyl diphosphate => Prephytoene diphosphate. 2 Geranylgeranyl diphosphate <=> Diphosphate + Prephytoene diphosphate (R02065, EC 2.5.1.32). Catalysed by 15-cis-phytoene synthase: 104606975, 104608100.
Step 2: Prephytoene diphosphate => 15-cis-Phytoene. Prephytoene diphosphate <=> Diphosphate + 15-cis-Phytoene (R04218, EC 2.5.1.32). Catalysed by 15-cis-phytoene synthase: 104606975, 104608100.
Step 3: 15-cis-Phytoene => 15,9'-dicis-Phytofluene. 15-cis-Phytoene + Plastoquinone <=> 15,9'-dicis-Phytofluene + Plastoquinol (R09653, EC 1.3.5.5). Catalysed by 15-cis-phytoene desaturase: PDS3 (104589429).
Step 4: 15,9'-dicis-Phytofluene => 9,15,9'-tricis-zeta-Carotene. 15,9'-dicis-Phytofluene + Plastoquinone <=> 9,15,9'-tricis-zeta-Carotene + Plastoquinol (R09654, EC 1.3.5.5). Catalysed by 15-cis-phytoene desaturase: PDS3.
Step 5: 9,15,9'-tricis-zeta-Carotene <=> 9,9'-dicis-zeta-Carotene (R09655, EC 5.2.1.12). Catalysed by zeta-carotene isomerase: Z-ISO (104589367).
Step 6: 9,9'-dicis-zeta-Carotene => 7,9,9'-tricis-Neurosporene. 9,9'-dicis-zeta-Carotene + Quinone <=> 7,9,9'-tricis-Neurosporene + Hydroquinone (R09656, EC 1.3.5.6). Catalysed by zeta-carotene desaturase: ZDS (104596524).
Step 7: 7,9,9'-tricis-Neurosporene => 7,9,7',9'-tetracis-Lycopene. 7,9,9'-tricis-Neurosporene + Quinone <=> 7,9,7',9'-tetracis-Lycopene + Hydroquinone (R09658, EC 1.3.5.6). Catalysed by zeta-carotene desaturase: ZDS.
Step 8: 7,9,7',9'-tetracis-Lycopene <=> Lycopene (R07512, EC 5.2.1.13). Catalysed by prolycopene isomerase: CRTISO (104601462).
Step 9: From the product of step 2: 15-cis-Phytoene => all-trans-Phytofluene. Reaction R09692. No gene is listed for this step.
Step 10: all-trans-Phytofluene => all-trans-zeta-Carotene. all-trans-Phytofluene + Acceptor <=> all-trans-zeta-Carotene + Reduced acceptor (R04787, EC 1.3.5.5). Catalysed by 15-cis-phytoene desaturase: PDS3.
Step 11: all-trans-zeta-Carotene => all-trans-Neurosporene. all-trans-zeta-Carotene + Reduced acceptor + Oxygen <=> all-trans-Neurosporene + 2 H2O + Acceptor (R04798, EC 1.3.5.6). Catalysed by zeta-carotene desaturase: ZDS.
Step 12: all-trans-Neurosporene => Lycopene. all-trans-Neurosporene + Reduced acceptor + Oxygen <=> Lycopene + Acceptor + 2 H2O (R04800, EC 1.3.5.6). Catalysed by zeta-carotene desaturase: ZDS.

[Reaction sequence 2]
Step 1: 9'-cis-Neoxanthin => Xanthoxin. 9'-cis-Neoxanthin + Oxygen <=> Xanthoxin + C25-Allenic-apo-aldehyde (R06952, EC 1.13.11.51). Catalysed by 9-cis-epoxycarotenoid dioxygenase: 104587905, 104590616, 104590705, 104593669, 104602221, 104610284, 104610285.
Step 2: New starting compound: 9-cis-Violaxanthin => Xanthoxin. 9-cis-Violaxanthin + Oxygen <=> Xanthoxin + C25-Epoxy-apo-aldehyde (R06953, EC 1.13.11.51). Catalysed by 9-cis-epoxycarotenoid dioxygenase: 104587905, 104590616, 104590705, 104593669, 104602221, 104610284, 104610285.
Step 3: Xanthoxin => Abscisic aldehyde. Xanthoxin + NAD+ <=> Abscisic aldehyde + NADH + H+ (R06954, EC 1.1.1.288). Catalysed by xanthoxin dehydrogenase: ABA2 (104612004).
Step 4: Abscisic aldehyde => Abscisate. Abscisic aldehyde + H2O + Oxygen <=> Abscisate + Hydrogen peroxide (R06957, EC 1.2.3.14). Catalysed by abscisic-aldehyde oxidase: 104590647, 104604187, 104604189.

[Reaction sequence 3]
Step 1: Lycopene <=> delta-Carotene (R06963, EC 5.5.1.18). Catalysed by lycopene epsilon-cyclase: LUT2 (104600661).
Step 2: delta-Carotene <=> alpha-Carotene (R06962, EC 5.5.1.19). Catalysed by lycopene beta-cyclase: LYC (104608835).
Step 3: alpha-Carotene => Zeinoxanthin. alpha-Carotene + 2 Reduced ferredoxin + H+ + Oxygen <=> Zeinoxanthin + 2 Oxidized ferredoxin + H2O (R07530, EC 1.14.15.24, 1.14.-.-). Catalysed by beta-carotene 3-hydroxylase: 104595976; beta-ring hydroxylase: 104589157, 104602142.
Step 4: Zeinoxanthin => Lutein. Zeinoxanthin + [Reduced NADPH---hemoprotein reductase] + Oxygen <=> Lutein + [Oxidized NADPH---hemoprotein reductase] + H2O (R07531, EC 1.14.14.158). Catalysed by carotenoid epsilon hydroxylase: LUT1 (104586192).

[Reaction sequence 4]
Step 1: Violaxanthin => Antheraxanthin. Violaxanthin + Ascorbate <=> Antheraxanthin + Dehydroascorbate + H2O (R07178, EC 1.23.5.1). Catalysed by violaxanthin de-epoxidase: NPQ1 (104590318).
Step 2: Antheraxanthin => Zeaxanthin. Antheraxanthin + Ascorbate <=> Zeaxanthin + Dehydroascorbate + H2O (R07179, EC 1.23.5.1). Catalysed by violaxanthin de-epoxidase: NPQ1.
Step 3: Zeaxanthin => Antheraxanthin. Zeaxanthin + 2 Reduced ferredoxin + 2 H+ + Oxygen <=> Antheraxanthin + 2 Oxidized ferredoxin + H2O (R06946, EC 1.14.15.21). Catalysed by zeaxanthin epoxidase: 104597550, ABA1 (104606289).
Step 4: Antheraxanthin => Violaxanthin. Antheraxanthin + 2 Reduced ferredoxin + 2 H+ + Oxygen <=> Violaxanthin + 2 Oxidized ferredoxin + H2O (R06947, EC 1.14.15.21). Catalysed by zeaxanthin epoxidase: 104597550, ABA1.

[Reaction sequence 5]
Step 1: Lycopene <=> gamma-Carotene (R05341, EC 5.5.1.19). Catalysed by lycopene beta-cyclase: LYC.
Step 2: gamma-Carotene <=> beta-Carotene (R03824, EC 5.5.1.19). Catalysed by lycopene beta-cyclase: LYC.
Step 3: beta-Carotene => beta-Cryptoxanthin. beta-Carotene + 2 Reduced ferredoxin + H+ + Oxygen <=> beta-Cryptoxanthin + 2 Oxidized ferredoxin + H2O (R07558, EC 1.14.15.24, 1.14.-.-). Catalysed by beta-carotene 3-hydroxylase: 104595976; beta-ring hydroxylase: 104589157, 104602142.
Step 4: beta-Cryptoxanthin => Zeaxanthin. beta-Cryptoxanthin + 2 Reduced ferredoxin + H+ + Oxygen <=> Zeaxanthin + 2 Oxidized ferredoxin + H2O (R07559, EC 1.14.15.24, 1.14.-.-). Catalysed by beta-carotene 3-hydroxylase: 104595976; beta-ring hydroxylase: 104589157, 104602142.

[Further reactions]
* Canthaxanthin => Phoenicoxanthin. Canthaxanthin + 2 Reduced ferredoxin + H+ + Oxygen <=> Phoenicoxanthin + 2 Oxidized ferredoxin + H2O (R07568, EC 1.14.15.24). Catalysed by beta-carotene 3-hydroxylase: 104595976.
* Phoenicoxanthin => Astaxanthin. Phoenicoxanthin + 2 Reduced ferredoxin + H+ + Oxygen <=> Astaxanthin + 2 Oxidized ferredoxin + H2O (R07572, EC 1.14.15.24). Catalysed by beta-carotene 3-hydroxylase: 104595976.
* Prephytoene diphosphate => 15-cis-Phytoene. Prephytoene diphosphate <=> all-trans-Phytoene + Diphosphate (R07270, EC 2.5.1.32). Catalysed by 15-cis-phytoene synthase: 104606975, 104608100.
* 15-cis-Phytoene => all-trans-Phytofluene. all-trans-Phytoene + Acceptor <=> all-trans-Phytofluene + Reduced acceptor (R04786, EC 1.3.5.5). Catalysed by 15-cis-phytoene desaturase: PDS3.
* all-trans-Neurosporene <=> beta-Zeacarotene (R04801, EC 5.5.1.19). Catalysed by lycopene beta-cyclase: LYC.
* beta-Zeacarotene <=> 7,8-Dihydro-beta-carotene (R07856, EC 5.5.1.19). Catalysed by lycopene beta-cyclase: LYC.
* Abscisate => 8'-Hydroxyabscisate. Abscisate + [Reduced NADPH---hemoprotein reductase] + Oxygen <=> 8'-Hydroxyabscisate + [Oxidized NADPH---hemoprotein reductase] + H2O (R07202, EC 1.14.14.137). Catalysed by (+)-abscisic acid 8'-hydroxylase: 104597161, 104601056, 104601783, 104604090, CYP707A4 (104606421), 104610297.
* delta-Carotene <=> epsilon-Carotene (R07840, EC 5.5.1.18). Catalysed by lycopene epsilon-cyclase: LUT2.
* alpha-Carotene => alpha-Cryptoxanthin. alpha-Carotene + [Reduced NADPH---hemoprotein reductase] + Oxygen <=> alpha-Cryptoxanthin + [Oxidized NADPH---hemoprotein reductase] + H2O (R07850, EC 1.14.14.158). Catalysed by carotenoid epsilon hydroxylase: LUT1.
* alpha-Cryptoxanthin => Lutein. alpha-Cryptoxanthin + 2 Reduced ferredoxin + H+ + Oxygen <=> Lutein + 2 Oxidized ferredoxin + H2O (R07851, EC 1.14.15.24). Catalysed by beta-carotene 3-hydroxylase: 104595976.
* beta-Carotene <=> 9-cis-beta-Carotene (R10282, EC 5.2.1.14). Catalysed by beta-carotene isomerase: D27 (104609586).
* 9-cis-beta-Carotene => 9-cis-10'-Apo-beta-carotenal. 9-cis-beta-Carotene + Oxygen <=> 9-cis-10'-Apo-beta-carotenal + beta-Ionone (R10557, EC 1.13.11.68). Catalysed by 9-cis-beta-carotene 9',10'-cleaving dioxygenase: CCD7 (104602439).
* 9-cis-10'-Apo-beta-carotenal => Carlactone. 9-cis-10'-Apo-beta-carotenal + 2 Oxygen <=> Carlactone + (2E,4E,6E)-7-Hydroxy-4-methylhepta-2,4,6-trienal (R10558, EC 1.13.11.69). Catalysed by carlactone synthase / all-trans-10'-apo-beta-carotenal 13,14-cleaving dioxygenase: CCD8 (104592092).
* Carlactone <=> (11R)-Carlactonoic acid (R13560). Catalysed by carlactone C-19 oxidase: CYP711A1 (104600677).
* (11R)-Carlactonoic acid => (11R)-Methyl carlactonoate. (11R)-Carlactonoic acid + S-Adenosyl-L-methionine <=> (11R)-Methyl carlactonoate + S-Adenosyl-L-homocysteine (R13561, EC 2.1.1.-). Catalysed by carlactonoate methyltransferase: 104595641.
* (11R)-Methyl carlactonoate => (11R)-Hydroxymethyl carlactonoate. (11R)-Methyl carlactonoate + 2-Oxoglutarate + Oxygen <=> (11R)-Hydroxymethyl carlactonoate + Succinate + CO2 (R13562, EC 1.14.11.-). Catalysed by methylcarlactonoate oxidoreductase: LBO1 (104606097).
* Echinenone => 3'-Hydroxyechinenone. Echinenone + 2 Reduced ferredoxin + H+ + Oxygen <=> 3'-Hydroxyechinenone + 2 Oxidized ferredoxin + H2O (R07561, EC 1.14.15.24). Catalysed by beta-carotene 3-hydroxylase: 104595976.
* 3'-Hydroxyechinenone => Adonixanthin. 3'-Hydroxyechinenone + 2 Reduced ferredoxin + H+ + Oxygen <=> Adonixanthin + 2 Oxidized ferredoxin + H2O (R07569, EC 1.14.15.24). Catalysed by beta-carotene 3-hydroxylase: 104595976.
* Echinenone => 3-Hydroxyechinenone. Echinenone + 2 Reduced ferredoxin + H+ + Oxygen <=> 3-Hydroxyechinenone + 2 Oxidized ferredoxin + H2O (R07562, EC 1.14.15.24). Catalysed by beta-carotene 3-hydroxylase: 104595976.
* 3-Hydroxyechinenone => Adonixanthin. 3-Hydroxyechinenone + 2 Reduced ferredoxin + H+ + Oxygen <=> Adonixanthin + 2 Oxidized ferredoxin + H2O (R07570, EC 1.14.15.24). Catalysed by beta-carotene 3-hydroxylase: 104595976.
* Violaxanthin <=> Capsorubin (R07320, EC 5.3.99.8). Catalysed by capsanthin/capsorubin synthase: 104607627.
* Antheraxanthin <=> Capsanthin (R07321, EC 5.3.99.8). Catalysed by capsanthin/capsorubin synthase: 104607627.

This pathway is Carotenoid biosynthesis - Nelumbo nucifera (sacred lotus).
KEGG pathway nnu00906
Class: Metabolism > Metabolism of terpenoids and polyketides

[Modules complete in this genome]
* Abscisic acid biosynthesis, plants, 9'-cis-neoxanthin/9-cis-violaxanthin => abscisic acid (M00372)
* Lycopene biosynthesis, geranylgeranyl-PP => lycopene (M00097)
* Lutein biosynthesis, plants, lycopene => lutein (M01040)
* Xanthophyll cycle (M01046)
* Zeaxanthin biosynthesis, lycopene => beta-carotene => zeaxanthin (M01045)
